Serine biosynthesis in Kosmotoga olearia TBF 19.5.1

Genome GCF_000023325.1 (Thermotogota); 2 of 4 orthologous groups present.

- SerA, Phosphoglycerate dehydrogenase (COG0111; EC 1.1.1.95): KOLE_RS10960 (WP_015869487.1, 307 aa)
- GlyA, Glycine/serine hydroxymethyltransferase (COG0112; EC 2.1.2.1): KOLE_RS07325 (WP_015868795.1, 422 aa)
Not found in this genome: SerC (COG1932), SerB (COG0560)
